Organism: Paracoccus liaowanqingii. Proteins placed by automatic annotation (unreviewed entries).

Member: D-alanine--D-alanine ligase (EC 6.3.2.4). Genes: ddl (E4L95_17455, A0A4Z1C678)
  2 D-alanine + ATP = D-alanyl-D-alanine + ADP + phosphate + H(+) [RHEA:11224]
Member: UDP-N-acetylmuramate dehydrogenase (EC 1.3.1.98). Genes: murB (E4L95_17460, A0A4Z1BZU8)
  UDP-N-acetyl-alpha-D-muramate + NADP(+) = UDP-N-acetyl-3-O-(1-carboxyvinyl)-alpha-D-glucosamine + NADPH + H(+) [RHEA:12248]
Member: glutamate racemase (EC 5.1.1.3). Genes: murI (E4L95_11535, A0A4Z1CG19)
  L-glutamate = D-glutamate [RHEA:12813]
Member: UDP-N-acetylmuramoyl-L-alanine--D-glutamate ligase (EC 6.3.2.9). Genes: murD (E4L95_08280, A0A4Z1CA85)
  UDP-N-acetyl-alpha-D-muramoyl-L-alanine + D-glutamate + ATP = UDP-N-acetyl-alpha-D-muramoyl-L-alanyl-D-glutamate + ADP + phosphate + H(+) [RHEA:16429]
Member: UDP-N-acetylglucosamine 1-carboxyvinyltransferase (EC 2.5.1.7). Genes: murA (E4L95_01890, A0A4Z1CSK7)
  phosphoenolpyruvate + UDP-N-acetyl-alpha-D-glucosamine = UDP-N-acetyl-3-O-(1-carboxyvinyl)-alpha-D-glucosamine + phosphate [RHEA:18681]
Member: UDP-N-acetylmuramate--L-alanine ligase (EC 6.3.2.8). Genes: murC (E4L95_21715, A0A4Z1BC48)
  UDP-N-acetyl-alpha-D-muramate + L-alanine + ATP = UDP-N-acetyl-alpha-D-muramoyl-L-alanine + ADP + phosphate + H(+) [RHEA:23372]
Member: UDP-N-acetylmuramoyl-L-alanyl-D-glutamate--2,6-diaminopimelate ligase (EC 6.3.2.13). Genes: murE (E4L95_08265, A0A4Z1CI03)
  UDP-N-acetyl-alpha-D-muramoyl-L-alanyl-D-glutamate + meso-2,6-diaminopimelate + ATP = UDP-N-acetyl-alpha-D-muramoyl-L-alanyl-gamma-D-glutamyl-meso-2,6-diaminopimelate + ADP + phosphate + H(+) [RHEA:23676]
Member: peptidoglycan glycosyltransferase (EC 2.4.99.28). Genes: E4L95_15600 (A0A4Z1BT60), E4L95_16960 (A0A4Z1CA48), rodA (E4L95_04385, A0A4Z1CR27)
  [GlcNAc-(1->4)-Mur2Ac(oyl-L-Ala-gamma-D-Glu-L-Lys-D-Ala-D-Ala)](n)-di-trans,octa-cis-undecaprenyl diphosphate + beta-D-GlcNAc-(1->4)-Mur2Ac(oyl-L-Ala-gamma-D-Glu-L-Lys-D-Ala-D-Ala)-di-trans,octa-cis-undecaprenyl diphosphate = [GlcNAc-(1->4)-Mur2Ac(oyl-L-Ala-gamma-D-Glu-L-Lys-D-Ala-D-Ala)](n+1)-di-trans,octa-cis-undecaprenyl diphosphate + di-trans,octa-cis-undecaprenyl diphosphate + H(+) [RHEA:23708]
Member: UDP-N-acetylmuramoyl-tripeptide--D-alanyl-D-alanine ligase (EC 6.3.2.10). Genes: murF (E4L95_08270, A0A4Z1CH49)
  D-alanyl-D-alanine + UDP-N-acetyl-alpha-D-muramoyl-L-alanyl-gamma-D-glutamyl-meso-2,6-diaminopimelate + ATP = UDP-N-acetyl-alpha-D-muramoyl-L-alanyl-gamma-D-glutamyl-meso-2,6-diaminopimeloyl-D-alanyl-D-alanine + ADP + phosphate + H(+) [RHEA:28374]
Member: phospho-N-acetylmuramoyl-pentapeptide-transferase (EC 2.7.8.13). Genes: mraY (E4L95_08275, A0A4Z1BX16)
  UDP-N-acetyl-alpha-D-muramoyl-L-alanyl-gamma-D-glutamyl-meso-2,6-diaminopimeloyl-D-alanyl-D-alanine + di-trans,octa-cis-undecaprenyl phosphate = di-trans,octa-cis-undecaprenyl diphospho-N-acetyl-alpha-D-muramoyl-L-alanyl-D-glutamyl-meso-2,6-diaminopimeloyl-D-alanyl-D-alanine + UMP [RHEA:28386]
Other members. Genes: E4L95_18950 (A0A4P7HHZ1), E4L95_18260 (A0A4Z1BHS7), E4L95_16355 (A0A4Z1BIE7), murJ (E4L95_11395, A0A4Z1BV76), E4L95_15975 (A0A4Z1C0L3), E4L95_10155 (A0A4Z1C3M1), E4L95_18960 (A0A4Z1C5H7), E4L95_20690 (A0A4Z1CD78), E4L95_16560 (A0A4Z1CEK3), E4L95_05005 (A0A4Z1CQN7)

Pathway: peptidoglycan biosynthesis (cell wall biogenesis) in Paracoccus liaowanqingii.
